Aromatic amino acid biosynthesis in Sedimentibacter zth1

Genome GCF_017352195.1 (Tissierellia); 8 of 23 orthologous groups present.

- AroGA, 3-deoxy-D-arabino-heptulosonate 7-phosphate (DAHP) synthase (COG2876; EC 2.5.1.54): JYG23_RS01015 (WP_207236606.1, 337 aa)
- AroB, 3-dehydroquinate synthetase (COG0337; EC 4.2.3.4): JYG23_RS01070 (WP_207236617.1, 352 aa)
- AroQ, 3-dehydroquinate dehydratase (COG0757; EC 4.2.1.10): JYG23_RS01095 (WP_207236621.1, 142 aa)
- AroE, Shikimate 5-dehydrogenase (COG0169; EC 1.1.1.25): JYG23_RS01085 (WP_207236620.1, 273 aa)
- AroK, Shikimate kinase (COG0703; EC 2.7.1.71): JYG23_RS01090 (WP_242631607.1, 168 aa)
- AroA, 5-enolpyruvylshikimate-3-phosphate synthase (COG0128; EC 2.5.1.19): JYG23_RS01075 (WP_207236618.1, 421 aa)
- AroC, Chorismate synthase (COG0082; EC 4.2.3.5): JYG23_RS01080 (WP_207236619.1, 360 aa)
- AroH, Chorismate mutase AroH (COG4401; EC 5.4.99.5): JYG23_RS04895 (WP_207237431.1, 120 aa)
Not found in this genome: AroG1 (COG0722), AroG2 (COG3200), AroD (COG0710), AroK2 (COG1685), PheA (COG1605), PheA2 (COG0077), TyrA (COG0287), TrpE (COG0147), PabA (COG0512), TrpD (COG0547), TrpF (COG0135), TrpC (COG0134), TrpA (COG0159), TrpB (COG0133), TrpB2 (COG1350)
